UDP-alpha-D-glucuronate biosynthesis in Halostagnicola larsenii XH-48

Class: Nucleotide-sugar biosynthesis. Proteins placed by automatic annotation (unreviewed entries).

Sub-pathway: UDP-alpha-D-glucuronate from UDP-alpha-D-glucose
Step 1 of 1: UDP-glucose 6-dehydrogenase (EC 1.1.1.22). Genes: HALLA_08450 (W0JP01)
  UDP-alpha-D-glucose + 2 NAD(+) + H2O = UDP-alpha-D-glucuronate + 2 NADH + 3 H(+) [RHEA:23596]
